Organism: Erigeron canadensis
Source: MapMan bin assignment (PLAZA 5.0)

Arginase (1):
ECA234G2725

Urease (1):
ECA234G4696

Urease accessory protein activities (3):
ECA232G2813, ECA232G4567, ECA240G2819

MapMan bin: Amino acid metabolism > degradation > arginine
Identifier: 4.2.1
Parent bin: Amino acid metabolism > degradation
Child terms with annotated genes: Amino acid metabolism > degradation > arginine > arginase (1); Amino acid metabolism > degradation > arginine > urease (1); Amino acid metabolism > degradation > arginine > urease accessory protein activities (3)
